Pathway: Base excision repair - Harpia harpyja (harpy eagle)
KEGG pathway hhar03410
Organism: Harpia harpyja (harpy eagle) (Eukaryotes > Animals > Birds > Accipitriformes)
Projected from a reference pathway through KEGG orthologs, so not all of it need apply to this organism.
Only part of this genome's gene assignments is listed here.
Class: Genetic Information Processing > Replication and repair

[Genes]
POLE (128146408): (RefSeq) DNA polymerase epsilon catalytic subunit A [K02324; EC 2.7.7.7]
POLE2 (128140158): (RefSeq) DNA polymerase epsilon subunit 2 [K02325; EC 2.7.7.7]
POLE3 (128154379): (RefSeq) DNA polymerase epsilon subunit 3 [K02326; EC 2.7.7.7]
POLD2 (128149934): LOW QUALITY PROTEIN: DNA polymerase delta subunit 2 [K02328]
POLB (128150267): (RefSeq) DNA polymerase beta [K02330; EC 2.7.7.7, 4.2.99.-]
POLG (128150944): DNA polymerase gamma 1 [K02332; EC 2.7.7.7]
POLG2 (128150706): DNA polymerase gamma 2 [K02333]
POLD3 (128153404): DNA polymerase delta subunit 3 isoform X1 [K03504]
POLD4 (128152831): DNA polymerase delta subunit 4 [K03505]
128148293: DNA polymerase epsilon subunit 4-like [K03506; EC 2.7.7.7]
POLL (128147032): (RefSeq) DNA polymerase lambda isoform X1 [K03512; EC 2.7.7.7, 4.2.99.-]
MUTYH (128147716): (RefSeq) adenine DNA glycosylase [K03575; EC 3.2.2.31]
UNG (128146355): (RefSeq) uracil-DNA glycosylase [K03648; EC 3.2.2.27]
MPG (128134918): (RefSeq) DNA-3-methyladenine glycosylase [K03652; EC 3.2.2.21]
OGG1 (128137038): (RefSeq) N-glycosylase\/DNA lyase [K03660; EC 3.2.2.-, 4.2.99.18]
FEN1 (128153101): (RefSeq) flap endonuclease 1 [K04799; EC 3.1.-.-]
PCNA (128150375): proliferating cell nuclear antigen [K04802]
PARG (128147023): poly(ADP-ribose) glycohydrolase [K07759; EC 3.2.1.143]
NEIL1 (128151365): (RefSeq) endonuclease 8-like 1 isoform X1 [K10567; EC 3.2.2.-, 4.2.99.18]
NEIL2 (128152197): (RefSeq) endonuclease 8-like 2 isoform X1 [K10568; EC 3.2.2.-, 4.2.99.18]
NEIL3 (128138170): (RefSeq) endonuclease 8-like 3 isoform X1 [K10569; EC 3.2.2.-, 4.2.99.18]
RFC1 (128138766): replication factor C subunit 1 isoform X1 [K10754]
RFC2 (128149056): replication factor C subunit 2 [K10755]
RFC4 (128149558): replication factor C subunit 4 isoform X1 [K10755]
RFC5 (128146579): replication factor C subunit 5 isoform X1 [K10756]
RFC3 (128153435): replication factor C subunit 3 isoform X1 [K10756]
APEX1 (128138031): (RefSeq) LOW QUALITY PROTEIN: DNA-(apurinic or apyrimidinic site) endonuclease [K10771; EC 3.1.11.2]
NTHL1 (128134582): (RefSeq) endonuclease III-like protein 1 isoform X1 [K10773; EC 3.2.2.-, 4.2.99.18]
LIG3 (128148731): (RefSeq) DNA ligase 3 [K10776; EC 6.5.1.1]
PARP3 (128137782): (RefSeq) protein mono-ADP-ribosyltransferase PARP3 [K10798; EC 2.4.2.-]
PARP4 (128153592): (RefSeq) LOW QUALITY PROTEIN: protein mono-ADP-ribosyltransferase PARP4 [K10798; EC 2.4.2.-]
SMUG1 (128151814): (RefSeq) single-strand selective monofunctional uracil DNA glycosylase [K10800; EC 3.2.2.-]
MBD4 (128137528): (RefSeq) methyl-CpG-binding domain protein 4 isoform X1 [K10801; EC 3.2.2.-]
HMGB1 (128153338): (RefSeq) high mobility group protein B1 [K10802]
XNDC1N (128153288): (RefSeq) protein XNDC1N isoform X1 [K10803]
TDP1 (128139880): (RefSeq) tyrosyl-DNA phosphodiesterase 1 isoform X1 [K10862; EC 3.1.4.-]
APTX (128136772): (RefSeq) aprataxin [K10863; EC 3.6.1.70, 3.6.1.71, 3.6.1.72]
ADPRS (128152576): poly(ADP-ribose) glycohydrolase ARH3 [K11687; EC 3.2.1.143]
TDG (128143634): (RefSeq) G\/T mismatch-specific thymine DNA glycosylase isoform X1 [K20813; EC 3.2.2.29]
PARP1 (128150192): (RefSeq) poly [ADP-ribose] polymerase 1 [K24070; EC 2.4.2.30]
